# Phytohormone action > abscisic acid > perception and signalling > signal transducer (SDIR1)

Organism: Asparagus officinalis
Source: MapMan bin assignment (PLAZA 5.0)

Genes assigned to this bin (3):
- evm.TU.AsparagusV1_02.1891.V1.1
- evm.TU.AsparagusV1_05.318.V1.1
- evm.TU.AsparagusV1_07.148.V1.1

Identifier: 11.1.2.5
Parent bin: Phytohormone action > abscisic acid > perception and signalling
